Organism: Solanum tuberosum
Source: MapMan bin assignment (Mercator4 v7, UniTato)

EIF1 assembly factor activity (9):
Soltu.DM.01G034520, Soltu.DM.03G002920, Soltu.DM.05G019810, Soltu.DM.07G025590, Soltu.DM.07G026280, Soltu.DM.10G001420, Soltu.DM.10G001630, Soltu.DM.10G005790, Soltu.DM.12G022050

EIF2 Met-tRNA binding factor activity (21):
Soltu.DM.01G021690 Soltu.DM.01G037630 Soltu.DM.02G026520 Soltu.DM.02G026540 Soltu.DM.02G030000 Soltu.DM.03G004770 Soltu.DM.03G004790 Soltu.DM.03G013270 Soltu.DM.04G019750 Soltu.DM.05G024780 Soltu.DM.05G026470 Soltu.DM.06G032880 Soltu.DM.08G029790 Soltu.DM.09G027010 Soltu.DM.11G008550 Soltu.DM.11G017130 Soltu.DM.11G025080 Soltu.DM.12G001470 Soltu.DM.12G008860 Soltu.DM.12G012920 Soltu.DM.12G015100

EIF3 binding (21):
Soltu.DM.09G031490, Soltu.DM.03G007570, Soltu.DM.06G031510, Soltu.DM.10G023450, Soltu.DM.12G002320, Soltu.DM.02G009160, Soltu.DM.02G017540, Soltu.DM.05G022710, Soltu.DM.08G019530, Soltu.DM.11G010140, Soltu.DM.01G041400, Soltu.DM.10G027530, Soltu.DM.08G017490, Soltu.DM.02G018550, Soltu.DM.03G012470, Soltu.DM.02G030750, Soltu.DM.08G019450, Soltu.DM.01G029570, Soltu.DM.09G002520, Soltu.DM.11G010610, Soltu.DM.07G013400

MapMan bin: Protein biosynthesis > translation initiation > Pre-Initiation Complex (PIC) module
Identifier: 17.3.1
Parent bin: Protein biosynthesis > translation initiation
Child terms with annotated genes: Protein biosynthesis > translation initiation > Pre-Initiation Complex (PIC) module > eIF1 PIC assembly factor activity (9); Protein biosynthesis > translation initiation > Pre-Initiation Complex (PIC) module > eIF2 Met-tRNA binding factor activity (21); Protein biosynthesis > translation initiation > Pre-Initiation Complex (PIC) module > eIF3 mRNA-to-PIC binding complex (21)
